Sulfur metabolism in Pseudomonas jinjuensis JCM 21621
Subsystem of EMBL GEMs Pseudomonas jinjuensis JCM 21621, a genome-scale metabolic model of Pseudomonas jinjuensis JCM 21621. It holds 5 reactions and 5 genes.
The model file names no subsystems; reactions are grouped by the subsystem or pathway that their identifiers have in BiGG, VMH, KEGG or MetaCyc, so a group may be only a fragment of its pathway.

1. Adenosine 5'-phosphosulfate reductase; (APSR), EC 1.8.4.10
   Adenosine 5'-phosphosulfate + Reduced thioredoxin -> AMP + 2 H+ + Sulfite + Oxidized thioredoxin  (cytosol)
   Genes: WP_084310442.1

2. Sulfite reductase (NADPH2) (SULRi), EC 1.8.1.2
   5 H+ + 3 NADPH + Sulfite -> 3 H2O + Hydrogen sulfide + 3 NADP+  (cytosol)
   Genes: WP_084310380.1 and WP_084315043.1

3. FMNH2 dependent monooxygenase (FDMOtau)
   Reduced FMN + O2 + Taurine -> Aminoacetaldehyde + FMN + H+ + H2O + Sulfite  (cytosol)
   Genes: WP_084310089.1

4. Aminoacetaldehyde oxidation (ALDD31)
   Aminoacetaldehyde + H2O + NAD+ -> Glycine + 2 H+ + NADH  (cytosol)
   Genes: WP_084310071.1

5. Metanesulfonate reductase  NADPH2 (MSULR), EC 1.8.2.2
   3 H2O + 3 NADP+ + Methanethiol <-> 4 H+ + Methanesulfonate + 3 NADPH  (cytosol)

Genes: WP_084310071.1, WP_084310442.1, WP_084310089.1, WP_084310380.1, WP_084315043.1